Heparan sulfate biosynthesis in Panstrongylus megistus

Class: Glycan metabolism. Proteins placed by automatic annotation (unreviewed entries).

Other members. Genes: A0A069DWP0
